# Photosynthesis > photophosphorylation > cytochrome b6/f complex > apocytochrome b component PetB

Organism: Daucus carota
Source: MapMan bin assignment (PLAZA 5.0)

Genes assigned to this bin (1):
- DCAR_032515

Identifier: 1.1.2.2
Parent bin: Photosynthesis > photophosphorylation > cytochrome b6/f complex
